One subsystem of ecModel_batch (Yeast-Species-GEMs, ec_Zygosaccharomyces_rouxii_GEM), a genome-scale metabolic model of Zygosaccharomyces rouxii: 572 reactions and 23 genes (part 3 of 5).

210. PC (1-16:0, 2-18:1) diacylglycerol (1-16:1, 2-18:1) acyltransferase, ER membrane (reversible), EC 2.3.1.158
   triglyceride (1-16:1, 2-18:1, 3-18:1) + 1-acylglycerophosphocholine (16:0) -> diglyceride (1-16:1, 2-18:1) + phosphatidylcholine (1-16:0, 2-18:1)  (endoplasmic reticulum membrane)
   Genes: C5DT49_ZYGRC

211. PC (1-16:0, 2-16:1) diacylglycerol (1-16:1, 2-18:1) acyltransferase, ER membrane, EC 2.3.1.158
   diglyceride (1-16:1, 2-18:1) + phosphatidylcholine (1-16:0, 2-16:1) -> triglyceride (1-16:1, 2-18:1, 3-16:1) + 1-acylglycerophosphocholine (16:0)  (endoplasmic reticulum membrane)
   Genes: C5DT49_ZYGRC

212. PC (1-18:0, 2-16:1) diacylglycerol (1-16:1, 2-18:1) acyltransferase, ER membrane (reversible), EC 2.3.1.158
   triglyceride (1-16:1, 2-18:1, 3-16:1) + 1-acylglycerophosphocholine (18:0) -> diglyceride (1-16:1, 2-18:1) + phosphatidylcholine (1-18:0, 2-16:1)  (endoplasmic reticulum membrane)
   Genes: C5DT49_ZYGRC

213. PC (1-16:1, 2-16:1) diacylglycerol (1-16:1, 2-18:1) acyltransferase, ER membrane, EC 2.3.1.158
   diglyceride (1-16:1, 2-18:1) + phosphatidylcholine (1-16:1, 2-16:1) -> triglyceride (1-16:1, 2-18:1, 3-16:1) + 1-acylglycerophosphocholine (16:1)  (endoplasmic reticulum membrane)
   Genes: C5DT49_ZYGRC

214. PC (1-18:1, 2-16:1) diacylglycerol (1-16:1, 2-18:1) acyltransferase, ER membrane (reversible), EC 2.3.1.158
   triglyceride (1-16:1, 2-18:1, 3-16:1) + 1-acylglycerophosphocholine (18:1) -> diglyceride (1-16:1, 2-18:1) + phosphatidylcholine (1-18:1, 2-16:1)  (endoplasmic reticulum membrane)
   Genes: C5DT49_ZYGRC

215. PC (1-18:0, 2-16:1) diacylglycerol (1-16:1, 2-18:1) acyltransferase, ER membrane, EC 2.3.1.158
   diglyceride (1-16:1, 2-18:1) + phosphatidylcholine (1-18:0, 2-16:1) -> triglyceride (1-16:1, 2-18:1, 3-16:1) + 1-acylglycerophosphocholine (18:0)  (endoplasmic reticulum membrane)
   Genes: C5DT49_ZYGRC

216. PC (1-18:0, 2-18:1) diacylglycerol (1-16:1, 2-18:1) acyltransferase, ER membrane (reversible), EC 2.3.1.158
   triglyceride (1-16:1, 2-18:1, 3-18:1) + 1-acylglycerophosphocholine (18:0) -> diglyceride (1-16:1, 2-18:1) + phosphatidylcholine (1-18:0, 2-18:1)  (endoplasmic reticulum membrane)
   Genes: C5DT49_ZYGRC

217. PC (1-18:1, 2-16:1) diacylglycerol (1-16:1, 2-18:1) acyltransferase, ER membrane, EC 2.3.1.158
   diglyceride (1-16:1, 2-18:1) + phosphatidylcholine (1-18:1, 2-16:1) -> triglyceride (1-16:1, 2-18:1, 3-16:1) + 1-acylglycerophosphocholine (18:1)  (endoplasmic reticulum membrane)
   Genes: C5DT49_ZYGRC

218. PC (1-18:1, 2-18:1) diacylglycerol (1-16:1, 2-18:1) acyltransferase, ER membrane (reversible), EC 2.3.1.158
   triglyceride (1-16:1, 2-18:1, 3-18:1) + 1-acylglycerophosphocholine (18:1) -> diglyceride (1-16:1, 2-18:1) + phosphatidylcholine (1-18:1, 2-18:1)  (endoplasmic reticulum membrane)
   Genes: C5DT49_ZYGRC

219. PC (1-16:0, 2-18:1) diacylglycerol (1-16:1, 2-18:1) acyltransferase, ER membrane, EC 2.3.1.158
   diglyceride (1-16:1, 2-18:1) + phosphatidylcholine (1-16:0, 2-18:1) -> triglyceride (1-16:1, 2-18:1, 3-18:1) + 1-acylglycerophosphocholine (16:0)  (endoplasmic reticulum membrane)
   Genes: C5DT49_ZYGRC

220. PC (1-16:1, 2-18:1) diacylglycerol (1-16:1, 2-18:1) acyltransferase, ER membrane (reversible), EC 2.3.1.158
   triglyceride (1-16:1, 2-18:1, 3-18:1) + 1-acylglycerophosphocholine (16:1) -> diglyceride (1-16:1, 2-18:1) + phosphatidylcholine (1-16:1, 2-18:1)  (endoplasmic reticulum membrane)
   Genes: C5DT49_ZYGRC

221. PC (1-16:1, 2-18:1) diacylglycerol (1-16:1, 2-18:1) acyltransferase, ER membrane, EC 2.3.1.158
   diglyceride (1-16:1, 2-18:1) + phosphatidylcholine (1-16:1, 2-18:1) -> triglyceride (1-16:1, 2-18:1, 3-18:1) + 1-acylglycerophosphocholine (16:1)  (endoplasmic reticulum membrane)
   Genes: C5DT49_ZYGRC

222. PC (1-16:1, 2-16:1) diacylglycerol (1-18:0, 2-18:1) acyltransferase, ER membrane (reversible), EC 2.3.1.158
   triglyceride (1-18:0, 2-18:1, 3-16:1) + 1-acylglycerophosphocholine (16:1) -> diglyceride (1-18:0, 2-18:1) + phosphatidylcholine (1-16:1, 2-16:1)  (endoplasmic reticulum membrane)
   Genes: C5DT49_ZYGRC

223. diacylglycerol acyltransferase (1-18:0, 2-18:1, 3-16:0), ER membrane, EC 2.3.1.20, 2.3.1.22, 2.3.1.26
   palmitoyl-CoA + diglyceride (1-18:0, 2-18:1) -> coenzyme A + triglyceride (1-18:0, 2-18:1, 3-16:0)  (endoplasmic reticulum membrane)
   Genes: C5DVR1_ZYGRC or C5DXS1_ZYGRC

224. diacylglycerol acyltransferase (1-18:0, 2-18:1, 3-16:1), ER membrane, EC 2.3.1.20, 2.3.1.22, 2.3.1.26
   palmitoleoyl-CoA(4-) + diglyceride (1-18:0, 2-18:1) -> coenzyme A + triglyceride (1-18:0, 2-18:1, 3-16:1)  (endoplasmic reticulum membrane)
   Genes: C5DVR1_ZYGRC or C5DXS1_ZYGRC

225. PE (1-16:0, 2-16:1) diacylglycerol (1-18:0, 2-18:1) acyltransferase, ER membrane (reversible), EC 2.3.1.158
   triglyceride (1-18:0, 2-18:1, 3-16:1) + 1-acylglycerophosphoethanolamine (16:0) -> diglyceride (1-18:0, 2-18:1) + phosphatidylethanolamine (1-16:0, 2-16:1)  (endoplasmic reticulum membrane)
   Genes: C5DT49_ZYGRC

226. diacylglycerol acyltransferase (1-18:0, 2-18:1, 3-18:0), ER membrane, EC 2.3.1.20, 2.3.1.22, 2.3.1.26
   stearoyl-CoA + diglyceride (1-18:0, 2-18:1) -> coenzyme A + triglyceride (1-18:0, 2-18:1, 3-18:0)  (endoplasmic reticulum membrane)
   Genes: C5DVR1_ZYGRC or C5DXS1_ZYGRC

227. diacylglycerol acyltransferase (1-18:0, 2-18:1, 3-18:1), ER membrane, EC 2.3.1.20, 2.3.1.22, 2.3.1.26
   oleoyl-CoA + diglyceride (1-18:0, 2-18:1) -> coenzyme A + triglyceride (1-18:0, 2-18:1, 3-18:1)  (endoplasmic reticulum membrane)
   Genes: C5DVR1_ZYGRC or C5DXS1_ZYGRC

228. PE (1-16:0, 2-18:1) diacylglycerol (1-18:0, 2-18:1) acyltransferase, ER membrane (reversible), EC 2.3.1.158
   triglyceride (1-18:0, 2-18:1, 3-18:1) + 1-acylglycerophosphoethanolamine (16:0) -> diglyceride (1-18:0, 2-18:1) + phosphatidylethanolamine (1-16:0, 2-18:1)  (endoplasmic reticulum membrane)
   Genes: C5DT49_ZYGRC

229. PE (1-16:0, 2-16:1) diacylglycerol (1-18:0, 2-18:1) acyltransferase, ER membrane, EC 2.3.1.158
   diglyceride (1-18:0, 2-18:1) + phosphatidylethanolamine (1-16:0, 2-16:1) -> triglyceride (1-18:0, 2-18:1, 3-16:1) + 1-acylglycerophosphoethanolamine (16:0)  (endoplasmic reticulum membrane)
   Genes: C5DT49_ZYGRC

230. PE (1-16:1, 2-16:1) diacylglycerol (1-18:0, 2-18:1) acyltransferase, ER membrane (reversible), EC 2.3.1.158
   triglyceride (1-18:0, 2-18:1, 3-16:1) + 1-acylglycerophosphoethanolamine (16:1) -> diglyceride (1-18:0, 2-18:1) + phosphatidylethanolamine (1-16:1, 2-16:1)  (endoplasmic reticulum membrane)
   Genes: C5DT49_ZYGRC

231. PE (1-16:1, 2-16:1) diacylglycerol (1-18:0, 2-18:1) acyltransferase, ER membrane, EC 2.3.1.158
   diglyceride (1-18:0, 2-18:1) + phosphatidylethanolamine (1-16:1, 2-16:1) -> triglyceride (1-18:0, 2-18:1, 3-16:1) + 1-acylglycerophosphoethanolamine (16:1)  (endoplasmic reticulum membrane)
   Genes: C5DT49_ZYGRC

232. PE (1-18:0, 2-16:1) diacylglycerol (1-18:0, 2-18:1) acyltransferase, ER membrane (reversible), EC 2.3.1.158
   triglyceride (1-18:0, 2-18:1, 3-16:1) + 1-acylglycerophosphoethanolamine (18:0) -> diglyceride (1-18:0, 2-18:1) + phosphatidylethanolamine (1-18:0, 2-16:1)  (endoplasmic reticulum membrane)
   Genes: C5DT49_ZYGRC

233. PE (1-18:0, 2-16:1) diacylglycerol (1-18:0, 2-18:1) acyltransferase, ER membrane, EC 2.3.1.158
   diglyceride (1-18:0, 2-18:1) + phosphatidylethanolamine (1-18:0, 2-16:1) -> triglyceride (1-18:0, 2-18:1, 3-16:1) + 1-acylglycerophosphoethanolamine (18:0)  (endoplasmic reticulum membrane)
   Genes: C5DT49_ZYGRC

234. PE (1-18:1, 2-16:1) diacylglycerol (1-18:0, 2-18:1) acyltransferase, ER membrane (reversible), EC 2.3.1.158
   triglyceride (1-18:0, 2-18:1, 3-16:1) + 1-acylglycerophosphoethanolamine (18:1) -> diglyceride (1-18:0, 2-18:1) + phosphatidylethanolamine (1-18:1, 2-16:1)  (endoplasmic reticulum membrane)
   Genes: C5DT49_ZYGRC

235. PE (1-18:1, 2-16:1) diacylglycerol (1-18:0, 2-18:1) acyltransferase, ER membrane, EC 2.3.1.158
   diglyceride (1-18:0, 2-18:1) + phosphatidylethanolamine (1-18:1, 2-16:1) -> triglyceride (1-18:0, 2-18:1, 3-16:1) + 1-acylglycerophosphoethanolamine (18:1)  (endoplasmic reticulum membrane)
   Genes: C5DT49_ZYGRC

236. PC (1-16:0, 2-16:1) diacylglycerol (1-18:0, 2-18:1) acyltransferase, ER membrane (reversible), EC 2.3.1.158
   triglyceride (1-18:0, 2-18:1, 3-16:1) + 1-acylglycerophosphocholine (16:0) -> diglyceride (1-18:0, 2-18:1) + phosphatidylcholine (1-16:0, 2-16:1)  (endoplasmic reticulum membrane)
   Genes: C5DT49_ZYGRC

237. PE (1-16:0, 2-18:1) diacylglycerol (1-18:0, 2-18:1) acyltransferase, ER membrane, EC 2.3.1.158
   diglyceride (1-18:0, 2-18:1) + phosphatidylethanolamine (1-16:0, 2-18:1) -> triglyceride (1-18:0, 2-18:1, 3-18:1) + 1-acylglycerophosphoethanolamine (16:0)  (endoplasmic reticulum membrane)
   Genes: C5DT49_ZYGRC

238. PE (1-16:1, 2-18:1) diacylglycerol (1-18:0, 2-18:1) acyltransferase, ER membrane (reversible), EC 2.3.1.158
   triglyceride (1-18:0, 2-18:1, 3-18:1) + 1-acylglycerophosphoethanolamine (16:1) -> diglyceride (1-18:0, 2-18:1) + phosphatidylethanolamine (1-16:1, 2-18:1)  (endoplasmic reticulum membrane)
   Genes: C5DT49_ZYGRC

239. PE (1-16:1, 2-18:1) diacylglycerol (1-18:0, 2-18:1) acyltransferase, ER membrane, EC 2.3.1.158
   diglyceride (1-18:0, 2-18:1) + phosphatidylethanolamine (1-16:1, 2-18:1) -> triglyceride (1-18:0, 2-18:1, 3-18:1) + 1-acylglycerophosphoethanolamine (16:1)  (endoplasmic reticulum membrane)
   Genes: C5DT49_ZYGRC

240. PE (1-18:0, 2-18:1) diacylglycerol (1-18:0, 2-18:1) acyltransferase, ER membrane (reversible), EC 2.3.1.158
   triglyceride (1-18:0, 2-18:1, 3-18:1) + 1-acylglycerophosphoethanolamine (18:0) -> diglyceride (1-18:0, 2-18:1) + phosphatidylethanolamine (1-18:0, 2-18:1)  (endoplasmic reticulum membrane)
   Genes: C5DT49_ZYGRC

241. PE (1-18:0, 2-18:1) diacylglycerol (1-18:0, 2-18:1) acyltransferase, ER membrane, EC 2.3.1.158
   diglyceride (1-18:0, 2-18:1) + phosphatidylethanolamine (1-18:0, 2-18:1) -> triglyceride (1-18:0, 2-18:1, 3-18:1) + 1-acylglycerophosphoethanolamine (18:0)  (endoplasmic reticulum membrane)
   Genes: C5DT49_ZYGRC

242. PE (1-18:1, 2-18:1) diacylglycerol (1-18:0, 2-18:1) acyltransferase, ER membrane (reversible), EC 2.3.1.158
   triglyceride (1-18:0, 2-18:1, 3-18:1) + 1-acylglycerophosphoethanolamine (18:1) -> diglyceride (1-18:0, 2-18:1) + phosphatidylethanolamine (1-18:1, 2-18:1)  (endoplasmic reticulum membrane)
   Genes: C5DT49_ZYGRC

243. PE (1-18:1, 2-18:1) diacylglycerol (1-18:0, 2-18:1) acyltransferase, ER membrane, EC 2.3.1.158
   diglyceride (1-18:0, 2-18:1) + phosphatidylethanolamine (1-18:1, 2-18:1) -> triglyceride (1-18:0, 2-18:1, 3-18:1) + 1-acylglycerophosphoethanolamine (18:1)  (endoplasmic reticulum membrane)
   Genes: C5DT49_ZYGRC

244. PC (1-16:0, 2-18:1) diacylglycerol (1-18:0, 2-18:1) acyltransferase, ER membrane (reversible), EC 2.3.1.158
   triglyceride (1-18:0, 2-18:1, 3-18:1) + 1-acylglycerophosphocholine (16:0) -> diglyceride (1-18:0, 2-18:1) + phosphatidylcholine (1-16:0, 2-18:1)  (endoplasmic reticulum membrane)
   Genes: C5DT49_ZYGRC

245. PC (1-16:0, 2-16:1) diacylglycerol (1-18:0, 2-18:1) acyltransferase, ER membrane, EC 2.3.1.158
   diglyceride (1-18:0, 2-18:1) + phosphatidylcholine (1-16:0, 2-16:1) -> triglyceride (1-18:0, 2-18:1, 3-16:1) + 1-acylglycerophosphocholine (16:0)  (endoplasmic reticulum membrane)
   Genes: C5DT49_ZYGRC

246. PC (1-18:0, 2-16:1) diacylglycerol (1-18:0, 2-18:1) acyltransferase, ER membrane (reversible), EC 2.3.1.158
   triglyceride (1-18:0, 2-18:1, 3-16:1) + 1-acylglycerophosphocholine (18:0) -> diglyceride (1-18:0, 2-18:1) + phosphatidylcholine (1-18:0, 2-16:1)  (endoplasmic reticulum membrane)
   Genes: C5DT49_ZYGRC

247. PC (1-16:1, 2-16:1) diacylglycerol (1-18:0, 2-18:1) acyltransferase, ER membrane, EC 2.3.1.158
   diglyceride (1-18:0, 2-18:1) + phosphatidylcholine (1-16:1, 2-16:1) -> triglyceride (1-18:0, 2-18:1, 3-16:1) + 1-acylglycerophosphocholine (16:1)  (endoplasmic reticulum membrane)
   Genes: C5DT49_ZYGRC

248. PC (1-18:1, 2-16:1) diacylglycerol (1-18:0, 2-18:1) acyltransferase, ER membrane (reversible), EC 2.3.1.158
   triglyceride (1-18:0, 2-18:1, 3-16:1) + 1-acylglycerophosphocholine (18:1) -> diglyceride (1-18:0, 2-18:1) + phosphatidylcholine (1-18:1, 2-16:1)  (endoplasmic reticulum membrane)
   Genes: C5DT49_ZYGRC

249. PC (1-18:0, 2-16:1) diacylglycerol (1-18:0, 2-18:1) acyltransferase, ER membrane, EC 2.3.1.158
   diglyceride (1-18:0, 2-18:1) + phosphatidylcholine (1-18:0, 2-16:1) -> triglyceride (1-18:0, 2-18:1, 3-16:1) + 1-acylglycerophosphocholine (18:0)  (endoplasmic reticulum membrane)
   Genes: C5DT49_ZYGRC

250. PC (1-18:0, 2-18:1) diacylglycerol (1-18:0, 2-18:1) acyltransferase, ER membrane (reversible), EC 2.3.1.158
   triglyceride (1-18:0, 2-18:1, 3-18:1) + 1-acylglycerophosphocholine (18:0) -> diglyceride (1-18:0, 2-18:1) + phosphatidylcholine (1-18:0, 2-18:1)  (endoplasmic reticulum membrane)
   Genes: C5DT49_ZYGRC

251. PC (1-18:1, 2-16:1) diacylglycerol (1-18:0, 2-18:1) acyltransferase, ER membrane, EC 2.3.1.158
   diglyceride (1-18:0, 2-18:1) + phosphatidylcholine (1-18:1, 2-16:1) -> triglyceride (1-18:0, 2-18:1, 3-16:1) + 1-acylglycerophosphocholine (18:1)  (endoplasmic reticulum membrane)
   Genes: C5DT49_ZYGRC

252. PC (1-18:1, 2-18:1) diacylglycerol (1-18:0, 2-18:1) acyltransferase, ER membrane (reversible), EC 2.3.1.158
   triglyceride (1-18:0, 2-18:1, 3-18:1) + 1-acylglycerophosphocholine (18:1) -> diglyceride (1-18:0, 2-18:1) + phosphatidylcholine (1-18:1, 2-18:1)  (endoplasmic reticulum membrane)
   Genes: C5DT49_ZYGRC

253. PC (1-16:0, 2-18:1) diacylglycerol (1-18:0, 2-18:1) acyltransferase, ER membrane, EC 2.3.1.158
   diglyceride (1-18:0, 2-18:1) + phosphatidylcholine (1-16:0, 2-18:1) -> triglyceride (1-18:0, 2-18:1, 3-18:1) + 1-acylglycerophosphocholine (16:0)  (endoplasmic reticulum membrane)
   Genes: C5DT49_ZYGRC

254. PC (1-16:1, 2-18:1) diacylglycerol (1-18:0, 2-18:1) acyltransferase, ER membrane (reversible), EC 2.3.1.158
   triglyceride (1-18:0, 2-18:1, 3-18:1) + 1-acylglycerophosphocholine (16:1) -> diglyceride (1-18:0, 2-18:1) + phosphatidylcholine (1-16:1, 2-18:1)  (endoplasmic reticulum membrane)
   Genes: C5DT49_ZYGRC

255. PC (1-16:1, 2-18:1) diacylglycerol (1-18:0, 2-18:1) acyltransferase, ER membrane, EC 2.3.1.158
   diglyceride (1-18:0, 2-18:1) + phosphatidylcholine (1-16:1, 2-18:1) -> triglyceride (1-18:0, 2-18:1, 3-18:1) + 1-acylglycerophosphocholine (16:1)  (endoplasmic reticulum membrane)
   Genes: C5DT49_ZYGRC

256. PC (1-16:1, 2-16:1) diacylglycerol (1-18:1, 2-18:1) acyltransferase, ER membrane (reversible), EC 2.3.1.158
   triglyceride (1-18:1, 2-18:1, 3-16:1) + 1-acylglycerophosphocholine (16:1) -> diglyceride (1-18:1, 2-18:1) + phosphatidylcholine (1-16:1, 2-16:1)  (endoplasmic reticulum membrane)
   Genes: C5DT49_ZYGRC

257. diacylglycerol acyltransferase (1-18:1, 2-18:1, 3-16:0), ER membrane, EC 2.3.1.20, 2.3.1.22, 2.3.1.26
   palmitoyl-CoA + diglyceride (1-18:1, 2-18:1) -> coenzyme A + triglyceride (1-18:1, 2-18:1, 3-16:0)  (endoplasmic reticulum membrane)
   Genes: C5DVR1_ZYGRC or C5DXS1_ZYGRC

258. diacylglycerol acyltransferase (1-18:1, 2-18:1, 3-16:1), ER membrane, EC 2.3.1.20, 2.3.1.22, 2.3.1.26
   palmitoleoyl-CoA(4-) + diglyceride (1-18:1, 2-18:1) -> coenzyme A + triglyceride (1-18:1, 2-18:1, 3-16:1)  (endoplasmic reticulum membrane)
   Genes: C5DVR1_ZYGRC or C5DXS1_ZYGRC

259. PE (1-16:0, 2-16:1) diacylglycerol (1-18:1, 2-18:1) acyltransferase, ER membrane (reversible), EC 2.3.1.158
   triglyceride (1-18:1, 2-18:1, 3-16:1) + 1-acylglycerophosphoethanolamine (16:0) -> diglyceride (1-18:1, 2-18:1) + phosphatidylethanolamine (1-16:0, 2-16:1)  (endoplasmic reticulum membrane)
   Genes: C5DT49_ZYGRC

260. diacylglycerol acyltransferase (1-18:1, 2-18:1, 3-18:0), ER membrane, EC 2.3.1.20, 2.3.1.22, 2.3.1.26
   stearoyl-CoA + diglyceride (1-18:1, 2-18:1) -> coenzyme A + triglyceride (1-18:1, 2-18:1, 3-18:0)  (endoplasmic reticulum membrane)
   Genes: C5DVR1_ZYGRC or C5DXS1_ZYGRC

261. diacylglycerol acyltransferase (1-18:1, 2-18:1, 3-18:1), ER membrane, EC 2.3.1.20, 2.3.1.22, 2.3.1.26
   oleoyl-CoA + diglyceride (1-18:1, 2-18:1) -> coenzyme A + triglyceride (1-18:1, 2-18:1, 3-18:1)  (endoplasmic reticulum membrane)
   Genes: C5DVR1_ZYGRC or C5DXS1_ZYGRC

262. PE (1-16:0, 2-18:1) diacylglycerol (1-18:1, 2-18:1) acyltransferase, ER membrane (reversible), EC 2.3.1.158
   triglyceride (1-18:1, 2-18:1, 3-18:1) + 1-acylglycerophosphoethanolamine (16:0) -> diglyceride (1-18:1, 2-18:1) + phosphatidylethanolamine (1-16:0, 2-18:1)  (endoplasmic reticulum membrane)
   Genes: C5DT49_ZYGRC

263. PE (1-16:0, 2-16:1) diacylglycerol (1-18:1, 2-18:1) acyltransferase, ER membrane, EC 2.3.1.158
   diglyceride (1-18:1, 2-18:1) + phosphatidylethanolamine (1-16:0, 2-16:1) -> triglyceride (1-18:1, 2-18:1, 3-16:1) + 1-acylglycerophosphoethanolamine (16:0)  (endoplasmic reticulum membrane)
   Genes: C5DT49_ZYGRC

264. PE (1-16:1, 2-16:1) diacylglycerol (1-18:1, 2-18:1) acyltransferase, ER membrane (reversible), EC 2.3.1.158
   triglyceride (1-18:1, 2-18:1, 3-16:1) + 1-acylglycerophosphoethanolamine (16:1) -> diglyceride (1-18:1, 2-18:1) + phosphatidylethanolamine (1-16:1, 2-16:1)  (endoplasmic reticulum membrane)
   Genes: C5DT49_ZYGRC

265. PE (1-16:1, 2-16:1) diacylglycerol (1-18:1, 2-18:1) acyltransferase, ER membrane, EC 2.3.1.158
   diglyceride (1-18:1, 2-18:1) + phosphatidylethanolamine (1-16:1, 2-16:1) -> triglyceride (1-18:1, 2-18:1, 3-16:1) + 1-acylglycerophosphoethanolamine (16:1)  (endoplasmic reticulum membrane)
   Genes: C5DT49_ZYGRC

266. PE (1-18:0, 2-16:1) diacylglycerol (1-18:1, 2-18:1) acyltransferase, ER membrane (reversible), EC 2.3.1.158
   triglyceride (1-18:1, 2-18:1, 3-16:1) + 1-acylglycerophosphoethanolamine (18:0) -> diglyceride (1-18:1, 2-18:1) + phosphatidylethanolamine (1-18:0, 2-16:1)  (endoplasmic reticulum membrane)
   Genes: C5DT49_ZYGRC

267. PE (1-18:0, 2-16:1) diacylglycerol (1-18:1, 2-18:1) acyltransferase, ER membrane, EC 2.3.1.158
   diglyceride (1-18:1, 2-18:1) + phosphatidylethanolamine (1-18:0, 2-16:1) -> triglyceride (1-18:1, 2-18:1, 3-16:1) + 1-acylglycerophosphoethanolamine (18:0)  (endoplasmic reticulum membrane)
   Genes: C5DT49_ZYGRC

268. PE (1-18:1, 2-16:1) diacylglycerol (1-18:1, 2-18:1) acyltransferase, ER membrane (reversible), EC 2.3.1.158
   triglyceride (1-18:1, 2-18:1, 3-16:1) + 1-acylglycerophosphoethanolamine (18:1) -> diglyceride (1-18:1, 2-18:1) + phosphatidylethanolamine (1-18:1, 2-16:1)  (endoplasmic reticulum membrane)
   Genes: C5DT49_ZYGRC

269. PE (1-18:1, 2-16:1) diacylglycerol (1-18:1, 2-18:1) acyltransferase, ER membrane, EC 2.3.1.158
   diglyceride (1-18:1, 2-18:1) + phosphatidylethanolamine (1-18:1, 2-16:1) -> triglyceride (1-18:1, 2-18:1, 3-16:1) + 1-acylglycerophosphoethanolamine (18:1)  (endoplasmic reticulum membrane)
   Genes: C5DT49_ZYGRC

270. PC (1-16:0, 2-16:1) diacylglycerol (1-18:1, 2-18:1) acyltransferase, ER membrane (reversible), EC 2.3.1.158
   triglyceride (1-18:1, 2-18:1, 3-16:1) + 1-acylglycerophosphocholine (16:0) -> diglyceride (1-18:1, 2-18:1) + phosphatidylcholine (1-16:0, 2-16:1)  (endoplasmic reticulum membrane)
   Genes: C5DT49_ZYGRC

271. PE (1-16:0, 2-18:1) diacylglycerol (1-18:1, 2-18:1) acyltransferase, ER membrane, EC 2.3.1.158
   diglyceride (1-18:1, 2-18:1) + phosphatidylethanolamine (1-16:0, 2-18:1) -> triglyceride (1-18:1, 2-18:1, 3-18:1) + 1-acylglycerophosphoethanolamine (16:0)  (endoplasmic reticulum membrane)
   Genes: C5DT49_ZYGRC

272. PE (1-16:1, 2-18:1) diacylglycerol (1-18:1, 2-18:1) acyltransferase, ER membrane (reversible), EC 2.3.1.158
   triglyceride (1-18:1, 2-18:1, 3-18:1) + 1-acylglycerophosphoethanolamine (16:1) -> diglyceride (1-18:1, 2-18:1) + phosphatidylethanolamine (1-16:1, 2-18:1)  (endoplasmic reticulum membrane)
   Genes: C5DT49_ZYGRC

273. PE (1-16:1, 2-18:1) diacylglycerol (1-18:1, 2-18:1) acyltransferase, ER membrane, EC 2.3.1.158
   diglyceride (1-18:1, 2-18:1) + phosphatidylethanolamine (1-16:1, 2-18:1) -> triglyceride (1-18:1, 2-18:1, 3-18:1) + 1-acylglycerophosphoethanolamine (16:1)  (endoplasmic reticulum membrane)
   Genes: C5DT49_ZYGRC

274. PE (1-18:0, 2-18:1) diacylglycerol (1-18:1, 2-18:1) acyltransferase, ER membrane (reversible), EC 2.3.1.158
   triglyceride (1-18:1, 2-18:1, 3-18:1) + 1-acylglycerophosphoethanolamine (18:0) -> diglyceride (1-18:1, 2-18:1) + phosphatidylethanolamine (1-18:0, 2-18:1)  (endoplasmic reticulum membrane)
   Genes: C5DT49_ZYGRC

275. PE (1-18:0, 2-18:1) diacylglycerol (1-18:1, 2-18:1) acyltransferase, ER membrane, EC 2.3.1.158
   diglyceride (1-18:1, 2-18:1) + phosphatidylethanolamine (1-18:0, 2-18:1) -> triglyceride (1-18:1, 2-18:1, 3-18:1) + 1-acylglycerophosphoethanolamine (18:0)  (endoplasmic reticulum membrane)
   Genes: C5DT49_ZYGRC

276. PE (1-18:1, 2-18:1) diacylglycerol (1-18:1, 2-18:1) acyltransferase, ER membrane (reversible), EC 2.3.1.158
   triglyceride (1-18:1, 2-18:1, 3-18:1) + 1-acylglycerophosphoethanolamine (18:1) -> diglyceride (1-18:1, 2-18:1) + phosphatidylethanolamine (1-18:1, 2-18:1)  (endoplasmic reticulum membrane)
   Genes: C5DT49_ZYGRC

277. PE (1-18:1, 2-18:1) diacylglycerol (1-18:1, 2-18:1) acyltransferase, ER membrane, EC 2.3.1.158
   diglyceride (1-18:1, 2-18:1) + phosphatidylethanolamine (1-18:1, 2-18:1) -> triglyceride (1-18:1, 2-18:1, 3-18:1) + 1-acylglycerophosphoethanolamine (18:1)  (endoplasmic reticulum membrane)
   Genes: C5DT49_ZYGRC

278. PC (1-16:0, 2-18:1) diacylglycerol (1-18:1, 2-18:1) acyltransferase, ER membrane (reversible), EC 2.3.1.158
   triglyceride (1-18:1, 2-18:1, 3-18:1) + 1-acylglycerophosphocholine (16:0) -> diglyceride (1-18:1, 2-18:1) + phosphatidylcholine (1-16:0, 2-18:1)  (endoplasmic reticulum membrane)
   Genes: C5DT49_ZYGRC

279. PC (1-16:0, 2-16:1) diacylglycerol (1-18:1, 2-18:1) acyltransferase, ER membrane, EC 2.3.1.158
   diglyceride (1-18:1, 2-18:1) + phosphatidylcholine (1-16:0, 2-16:1) -> triglyceride (1-18:1, 2-18:1, 3-16:1) + 1-acylglycerophosphocholine (16:0)  (endoplasmic reticulum membrane)
   Genes: C5DT49_ZYGRC

280. PC (1-18:0, 2-16:1) diacylglycerol (1-18:1, 2-18:1) acyltransferase, ER membrane (reversible), EC 2.3.1.158
   triglyceride (1-18:1, 2-18:1, 3-16:1) + 1-acylglycerophosphocholine (18:0) -> diglyceride (1-18:1, 2-18:1) + phosphatidylcholine (1-18:0, 2-16:1)  (endoplasmic reticulum membrane)
   Genes: C5DT49_ZYGRC

281. PC (1-16:1, 2-16:1) diacylglycerol (1-18:1, 2-18:1) acyltransferase, ER membrane, EC 2.3.1.158
   diglyceride (1-18:1, 2-18:1) + phosphatidylcholine (1-16:1, 2-16:1) -> triglyceride (1-18:1, 2-18:1, 3-16:1) + 1-acylglycerophosphocholine (16:1)  (endoplasmic reticulum membrane)
   Genes: C5DT49_ZYGRC

282. PC (1-18:1, 2-16:1) diacylglycerol (1-18:1, 2-18:1) acyltransferase, ER membrane (reversible), EC 2.3.1.158
   triglyceride (1-18:1, 2-18:1, 3-16:1) + 1-acylglycerophosphocholine (18:1) -> diglyceride (1-18:1, 2-18:1) + phosphatidylcholine (1-18:1, 2-16:1)  (endoplasmic reticulum membrane)
   Genes: C5DT49_ZYGRC

283. PC (1-18:0, 2-16:1) diacylglycerol (1-18:1, 2-18:1) acyltransferase, ER membrane, EC 2.3.1.158
   diglyceride (1-18:1, 2-18:1) + phosphatidylcholine (1-18:0, 2-16:1) -> triglyceride (1-18:1, 2-18:1, 3-16:1) + 1-acylglycerophosphocholine (18:0)  (endoplasmic reticulum membrane)
   Genes: C5DT49_ZYGRC

284. PC (1-18:0, 2-18:1) diacylglycerol (1-18:1, 2-18:1) acyltransferase, ER membrane (reversible), EC 2.3.1.158
   triglyceride (1-18:1, 2-18:1, 3-18:1) + 1-acylglycerophosphocholine (18:0) -> diglyceride (1-18:1, 2-18:1) + phosphatidylcholine (1-18:0, 2-18:1)  (endoplasmic reticulum membrane)
   Genes: C5DT49_ZYGRC

285. PC (1-18:1, 2-16:1) diacylglycerol (1-18:1, 2-18:1) acyltransferase, ER membrane, EC 2.3.1.158
   diglyceride (1-18:1, 2-18:1) + phosphatidylcholine (1-18:1, 2-16:1) -> triglyceride (1-18:1, 2-18:1, 3-16:1) + 1-acylglycerophosphocholine (18:1)  (endoplasmic reticulum membrane)
   Genes: C5DT49_ZYGRC

286. PC (1-18:1, 2-18:1) diacylglycerol (1-18:1, 2-18:1) acyltransferase, ER membrane (reversible), EC 2.3.1.158
   triglyceride (1-18:1, 2-18:1, 3-18:1) + 1-acylglycerophosphocholine (18:1) -> diglyceride (1-18:1, 2-18:1) + phosphatidylcholine (1-18:1, 2-18:1)  (endoplasmic reticulum membrane)
   Genes: C5DT49_ZYGRC

287. PC (1-16:0, 2-18:1) diacylglycerol (1-18:1, 2-18:1) acyltransferase, ER membrane, EC 2.3.1.158
   diglyceride (1-18:1, 2-18:1) + phosphatidylcholine (1-16:0, 2-18:1) -> triglyceride (1-18:1, 2-18:1, 3-18:1) + 1-acylglycerophosphocholine (16:0)  (endoplasmic reticulum membrane)
   Genes: C5DT49_ZYGRC

288. PC (1-16:1, 2-18:1) diacylglycerol (1-18:1, 2-18:1) acyltransferase, ER membrane (reversible), EC 2.3.1.158
   triglyceride (1-18:1, 2-18:1, 3-18:1) + 1-acylglycerophosphocholine (16:1) -> diglyceride (1-18:1, 2-18:1) + phosphatidylcholine (1-16:1, 2-18:1)  (endoplasmic reticulum membrane)
   Genes: C5DT49_ZYGRC

289. PC (1-16:1, 2-18:1) diacylglycerol (1-18:1, 2-18:1) acyltransferase, ER membrane, EC 2.3.1.158
   diglyceride (1-18:1, 2-18:1) + phosphatidylcholine (1-16:1, 2-18:1) -> triglyceride (1-18:1, 2-18:1, 3-18:1) + 1-acylglycerophosphocholine (16:1)  (endoplasmic reticulum membrane)
   Genes: C5DT49_ZYGRC

290. PC (1-18:0, 2-18:1) diacylglycerol (1-18:1, 2-18:1) acyltransferase, ER membrane, EC 2.3.1.158
   diglyceride (1-18:1, 2-18:1) + phosphatidylcholine (1-18:0, 2-18:1) -> triglyceride (1-18:1, 2-18:1, 3-18:1) + 1-acylglycerophosphocholine (18:0)  (endoplasmic reticulum membrane)
   Genes: C5DT49_ZYGRC

291. PC (1-18:1, 2-18:1) diacylglycerol (1-18:1, 2-18:1) acyltransferase, ER membrane, EC 2.3.1.158
   diglyceride (1-18:1, 2-18:1) + phosphatidylcholine (1-18:1, 2-18:1) -> triglyceride (1-18:1, 2-18:1, 3-18:1) + 1-acylglycerophosphocholine (18:1)  (endoplasmic reticulum membrane)
   Genes: C5DT49_ZYGRC

292. PC (1-18:1, 2-18:1) diacylglycerol (1-16:0, 2-16:1) acyltransferase, ER membrane, EC 2.3.1.158
   diglyceride (1-16:0, 2-16:1) + phosphatidylcholine (1-18:1, 2-18:1) -> triglyceride (1-16:0, 2-16:1, 3-18:1) + 1-acylglycerophosphocholine (18:1)  (endoplasmic reticulum membrane)
   Genes: C5DT49_ZYGRC

293. PC (1-18:1, 2-18:1) diacylglycerol (1-16:1, 2-16:1) acyltransferase, ER membrane, EC 2.3.1.158
   diglyceride (1-16:1, 2-16:1) + phosphatidylcholine (1-18:1, 2-18:1) -> triglyceride (1-16:1, 2-16:1, 3-18:1) + 1-acylglycerophosphocholine (18:1)  (endoplasmic reticulum membrane)
   Genes: C5DT49_ZYGRC

294. PC (1-18:1, 2-18:1) diacylglycerol (1-18:0, 2-16:1) acyltransferase, ER membrane, EC 2.3.1.158
   diglyceride (1-18:0, 2-16:1) + phosphatidylcholine (1-18:1, 2-18:1) -> triglyceride (1-18:0, 2-16:1, 3-18:1) + 1-acylglycerophosphocholine (18:1)  (endoplasmic reticulum membrane)
   Genes: C5DT49_ZYGRC

295. PC (1-18:1, 2-18:1) diacylglycerol (1-18:1, 2-16:1) acyltransferase, ER membrane, EC 2.3.1.158
   diglyceride (1-18:1, 2-16:1) + phosphatidylcholine (1-18:1, 2-18:1) -> triglyceride (1-18:1, 2-16:1, 3-18:1) + 1-acylglycerophosphocholine (18:1)  (endoplasmic reticulum membrane)
   Genes: C5DT49_ZYGRC

296. PC (1-18:1, 2-18:1) diacylglycerol (1-16:0, 2-18:1) acyltransferase, ER membrane, EC 2.3.1.158
   diglyceride (1-16:0, 2-18:1) + phosphatidylcholine (1-18:1, 2-18:1) -> triglyceride (1-16:0, 2-18:1, 3-18:1) + 1-acylglycerophosphocholine (18:1)  (endoplasmic reticulum membrane)
   Genes: C5DT49_ZYGRC

297. PC (1-18:1, 2-18:1) diacylglycerol (1-16:1, 2-18:1) acyltransferase, ER membrane, EC 2.3.1.158
   diglyceride (1-16:1, 2-18:1) + phosphatidylcholine (1-18:1, 2-18:1) -> triglyceride (1-16:1, 2-18:1, 3-18:1) + 1-acylglycerophosphocholine (18:1)  (endoplasmic reticulum membrane)
   Genes: C5DT49_ZYGRC

298. PC (1-18:1, 2-18:1) diacylglycerol (1-18:0, 2-18:1) acyltransferase, ER membrane, EC 2.3.1.158
   diglyceride (1-18:0, 2-18:1) + phosphatidylcholine (1-18:1, 2-18:1) -> triglyceride (1-18:0, 2-18:1, 3-18:1) + 1-acylglycerophosphocholine (18:1)  (endoplasmic reticulum membrane)
   Genes: C5DT49_ZYGRC

299. PC (1-18:0, 2-18:1) diacylglycerol (1-16:1, 2-16:1) acyltransferase, ER membrane, EC 2.3.1.158
   diglyceride (1-16:1, 2-16:1) + phosphatidylcholine (1-18:0, 2-18:1) -> triglyceride (1-16:1, 2-16:1, 3-18:1) + 1-acylglycerophosphocholine (18:0)  (endoplasmic reticulum membrane)
   Genes: C5DT49_ZYGRC

300. PC (1-18:0, 2-18:1) diacylglycerol (1-18:0, 2-16:1) acyltransferase, ER membrane, EC 2.3.1.158
   diglyceride (1-18:0, 2-16:1) + phosphatidylcholine (1-18:0, 2-18:1) -> triglyceride (1-18:0, 2-16:1, 3-18:1) + 1-acylglycerophosphocholine (18:0)  (endoplasmic reticulum membrane)
   Genes: C5DT49_ZYGRC

301. PC (1-18:0, 2-18:1) diacylglycerol (1-18:1, 2-16:1) acyltransferase, ER membrane, EC 2.3.1.158
   diglyceride (1-18:1, 2-16:1) + phosphatidylcholine (1-18:0, 2-18:1) -> triglyceride (1-18:1, 2-16:1, 3-18:1) + 1-acylglycerophosphocholine (18:0)  (endoplasmic reticulum membrane)
   Genes: C5DT49_ZYGRC

302. PC (1-18:0, 2-18:1) diacylglycerol (1-16:0, 2-18:1) acyltransferase, ER membrane, EC 2.3.1.158
   diglyceride (1-16:0, 2-18:1) + phosphatidylcholine (1-18:0, 2-18:1) -> triglyceride (1-16:0, 2-18:1, 3-18:1) + 1-acylglycerophosphocholine (18:0)  (endoplasmic reticulum membrane)
   Genes: C5DT49_ZYGRC

303. PC (1-18:0, 2-18:1) diacylglycerol (1-16:1, 2-18:1) acyltransferase, ER membrane, EC 2.3.1.158
   diglyceride (1-16:1, 2-18:1) + phosphatidylcholine (1-18:0, 2-18:1) -> triglyceride (1-16:1, 2-18:1, 3-18:1) + 1-acylglycerophosphocholine (18:0)  (endoplasmic reticulum membrane)
   Genes: C5DT49_ZYGRC

304. PC (1-18:0, 2-18:1) diacylglycerol (1-18:0, 2-18:1) acyltransferase, ER membrane, EC 2.3.1.158
   diglyceride (1-18:0, 2-18:1) + phosphatidylcholine (1-18:0, 2-18:1) -> triglyceride (1-18:0, 2-18:1, 3-18:1) + 1-acylglycerophosphocholine (18:0)  (endoplasmic reticulum membrane)
   Genes: C5DT49_ZYGRC

305. 1-acyl-sn-glycerol-3-phosphate acyltransferase (1-16:0, 2-18:1), ER membrane (arm)
   oleoyl-CoA + 1-acyl-sn-glycerol 3-phosphate (16:0) -> pmet_r_2333  (endoplasmic reticulum membrane)
   Genes: C5DRC3_ZYGRC or C5DWE7_ZYGRC

306. 1-acyl-sn-glycerol-3-phosphate acyltransferase (1-16:0, 2-18:1), ER membrane (No1)
   pmet_r_2333 [endoplasmic reticulum membrane] + 0.0037037 prot_C5DRC3 [cytoplasm] -> coenzyme A [endoplasmic reticulum membrane] + phosphatidate (1-16:0, 2-18:1) [endoplasmic reticulum membrane]
   Genes: C5DRC3_ZYGRC

307. PA phosphatase (1-16:0, 2-18:1), ER membrane, EC 3.1.3.4
   H2O + phosphatidate (1-16:0, 2-18:1) -> phosphate + diglyceride (1-16:0, 2-18:1)  (endoplasmic reticulum membrane)
   Genes: C5DPZ5_ZYGRC

308. 1-acyl-sn-glycerol-3-phosphate acyltransferase (1-16:0, 2-18:1), ER membrane (No2)
   pmet_r_2333 [endoplasmic reticulum membrane] + 0.0037037 prot_C5DWE7 [cytoplasm] -> coenzyme A [endoplasmic reticulum membrane] + phosphatidate (1-16:0, 2-18:1) [endoplasmic reticulum membrane]
   Genes: C5DWE7_ZYGRC

309. glycerol-3-phosphate acyltransferase (16:1), ER membrane, EC 2.3.1.15, 2.3.1.42
   palmitoleoyl-CoA(4-) + glycerol 3-phosphate -> coenzyme A + 1-acyl-sn-glycerol 3-phosphate (16:1)  (endoplasmic reticulum membrane)
   Genes: C5E052_ZYGRC or C5DSC3_ZYGRC

310. 1-acyl-sn-glycerol-3-phosphate acyltransferase (1-16:1, 2-16:1), ER membrane, EC 2.3.1.23, 2.3.1.51
   palmitoleoyl-CoA(4-) + 1-acyl-sn-glycerol 3-phosphate (16:1) -> coenzyme A + phosphatidate (1-16:1, 2-16:1)  (endoplasmic reticulum membrane)
   Genes: C5DWE7_ZYGRC

311. PA phosphatase (1-16:1, 2-16:1), ER membrane, EC 3.1.3.4
   H2O + phosphatidate (1-16:1, 2-16:1) -> phosphate + diglyceride (1-16:1, 2-16:1)  (endoplasmic reticulum membrane)
   Genes: C5DPZ5_ZYGRC

312. 1-acyl-sn-glycerol-3-phosphate acyltransferase (1-16:1, 2-18:1), ER membrane (arm)
   oleoyl-CoA + 1-acyl-sn-glycerol 3-phosphate (16:1) -> pmet_r_2335  (endoplasmic reticulum membrane)
   Genes: C5DRC3_ZYGRC or C5DWE7_ZYGRC

Subsystem: Glycerolipid metabolism